Coenzyme A biosynthesis in Sulfuracidifex metallicus DSM 6482 = JCM 9184

Class: Cofactor biosynthesis. Proteins placed by automatic annotation (unreviewed entries).

Sub-pathway: CoA from (R)-pantothenate
Step 3 of 5: phosphopantothenoylcysteine decarboxylase (EC 4.1.1.36); phosphopantothenate--cysteine ligase (CTP) (EC 6.3.2.5). Genes: coaBC (GC250_04310, A0A6A9QKN3)
  N-[(R)-4-phosphopantothenoyl]-L-cysteine + H(+) = (R)-4'-phosphopantetheine + CO2 [RHEA:16793]
  (R)-4'-phosphopantothenate + L-cysteine + CTP = N-[(R)-4-phosphopantothenoyl]-L-cysteine + CMP + diphosphate + H(+) [RHEA:19397]

Not placed at a step:
Member: 3-methyl-2-oxobutanoate hydroxymethyltransferase (EC 2.1.2.11). Genes: panB (GC250_07270, A0A6A9QJQ8)
  (6R)-5,10-methylene-5,6,7,8-tetrahydrofolate + 3-methyl-2-oxobutanoate + H2O = 2-dehydropantoate + (6S)-5,6,7,8-tetrahydrofolate [RHEA:11824]
Member: 4-phosphopantoate--beta-alanine ligase (EC 6.3.2.36). Genes: GC250_07275 (A0A6A9QIX8)
  (R)-4-phosphopantoate + beta-alanine + ATP = (R)-4'-phosphopantothenate + AMP + diphosphate + H(+) [RHEA:27930]
Member: GTP-dependent dephospho-CoA kinase (EC 2.7.1.237). Genes: GC250_02200 (A0A6A9QM85)
  3'-dephospho-CoA + GTP = GDP + CoA + H(+) [RHEA:61156]
